One subsystem of EMBL GEMs Bifidobacterium subtile LMG 11597, a genome-scale metabolic model of Bifidobacterium subtile LMG 11597: 6 reactions and 2 genes.
The model file names no subsystems; reactions are grouped by the subsystem or pathway that their identifiers have in BiGG, VMH, KEGG or MetaCyc, so a group may be only a fragment of its pathway.

reaction | equation | compartment | EC | gene rule | PMID
FMN dependent monooxygenase  ethanesulfonate | O2 + Ethanesulfonate + Flavin mononucleotide reduced → Acetaldehyde + FMN + H+ + H2O + Sulfite | cytosol | - | WP_024463213.1 | -
Sulfite reductase  NADPH2 | 4 H+ + 3 NADPH + Sulfite → 3 H2O + Hydrogen sulfide + 3 NADP+ | cytosol | 1.8.1.2 | WP_024463221.1 | -
FmnRD dependent monooxygenase  methanesulfonate | Methanesulfonate + O2 + Flavin mononucleotide reduced → Formaldehyde + FMN + H+ + H2O + Sulfite | cytosol | - | WP_024463213.1 | -
FMN dependent monooxygenase  butanesulfonate | O2 + Butanesulfonate + Flavin mononucleotide reduced → Butanal + FMN + H+ + H2O + Sulfite | cytosol | - | WP_024463213.1 | -
FMN dependent monooxygenase  sulfoacetate | O2 + Flavin mononucleotide reduced + Sulfoacetate → FMN + Glyoxylate + H+ + H2O + Sulfite | cytosol | - | WP_024463213.1 | -
FMN dependent monooxygenase  isethionate | O2 + Flavin mononucleotide reduced + Isethionate → FMN + Glycolaldehyde + H+ + H2O + Sulfite | cytosol | - | WP_024463213.1 | -

Genes: WP_024463213.1, WP_024463221.1

Subsystem: Phosphate and sulfur